# Exopolysaccharide biosynthesis - Setaria italica (foxtail millet)
KEGG pathway sita00543
Organism: Setaria italica (foxtail millet) (Eukaryotes > Plants > Monocots > Grass family)
Projected from a reference pathway through KEGG orthologs, so not all of it need apply to this organism.
Class: Metabolism > Glycan biosynthesis and metabolism

Extracellular polysaccharides or exopolysaccharides (EPS) are diverse macromolecules synthesized by microorganisms and secreted into the surrounding environment. Major parts of biofilms for bacterial communities are formed by exopolysaccharides, such as colonic acid, alginate, Psl polysaccharide, poly-N-acetyl-glucosamine and vibrio polysaccharide. Other examples of EPSs include amylovoran and stewartan in plant-pathogenic bacteria, as well as industrially used xanthan.

Genes:
101781850: probable serine acetyltransferase 5 [K00640; EC 2.3.1.30]
101774345: probable serine acetyltransferase 1 [K00640; EC 2.3.1.30]
101762447: probable serine acetyltransferase 4 [K00640; EC 2.3.1.30]
101768268: probable serine acetyltransferase 2 [K00640; EC 2.3.1.30]
